Organism: Rattus rattus
Source: Rat Genome Database Pathway Ontology annotations
Evidence codes: ISO sequence orthology

Genes annotated directly: ISO from SMPDB (52):
- Kcne1 (potassium voltage-gated channel subfamily E regulatory subunit 1)
- Sntb1 (syntrophin beta 1)
- Atp1a3 (ATPase Na+/K+ transporting subunit alpha 3)
- Tnni2 (troponin I2, fast skeletal type)
- Kcnip2 (potassium voltage-gated channel interacting protein 2)
- Prkaca (protein kinase cAMP-activated catalytic subunit alpha)
- Slc8a1 (solute carrier family 8 member A1)
- Cacnb1 (calcium voltage-gated channel auxiliary subunit beta 1)
- Kcne2 (potassium voltage-gated channel subfamily E regulatory subunit 2)
- Dlg1 (discs large MAGUK scaffold protein 1)
- Fxyd2 (FXYD domain containing ion transport regulator 2)
- Itpr1 (inositol 1,4,5-trisphosphate receptor type 1)
- Prkar1a (protein kinase cAMP-dependent type I regulatory subunit alpha)
- Plcb1 (phospholipase C beta 1)
- Kcnh2 (potassium voltage-gated channel subfamily H member 2)
- Atp1a1 (ATPase Na+/K+ transporting subunit alpha 1)
- Kcnj2 (potassium inwardly rectifying channel subfamily J member 2)
- Atp1b1 (ATPase Na+/K+ transporting subunit beta 1)
- Kcna5 (potassium voltage-gated channel subfamily A member 5)
- Tnnt3 (troponin T3, fast skeletal type)
- Kcnj3 (potassium inwardly rectifying channel subfamily J member 3)
- Scn5a (sodium voltage-gated channel alpha subunit 5)
- Abcc8 (ATP binding cassette subfamily C member 8)
- Chrm2 (cholinergic receptor muscarinic 2)
- Atp1b2 (ATPase Na+/K+ transporting subunit beta 2)
- Snta1 (syntrophin alpha 1)
- Cacna2d2 (calcium voltage-gated channel auxiliary subunit alpha2delta 2)
- Mylk (myosin light chain kinase)
- Tnni3 (troponin I3, cardiac type)
- Cacna1c (calcium voltage-gated channel subunit alpha1 C)
- Atp2a2 (ATPase sarcoplasmic/endoplasmic reticulum Ca2+ transporting 2)
- Kcnk1 (potassium two pore domain channel subfamily K member 1)
- Tpm2 (tropomyosin 2)
- Kcnd3 (potassium voltage-gated channel subfamily D member 3)
- Adrb1 (adrenoceptor beta 1)
- Cacna1h (calcium voltage-gated channel subunit alpha1 H)
- Tnnc2 (troponin C2, fast skeletal type)
- Hcn4 (hyperpolarization activated cyclic nucleotide gated potassium channel 4)
- Atp1b3 (ATPase Na+/K+ transporting subunit beta 3)
- Kcnj11 (potassium inwardly rectifying channel subfamily J member 11)
- Tnnc1 (troponin C1, slow skeletal and cardiac type)
- Cacna1g (calcium voltage-gated channel subunit alpha1 G)
- Kcnj8 (potassium inwardly rectifying channel subfamily J member 8)
- Pln (phospholamban)
- Agtr1 (angiotensin II receptor type 1)
- Sntb2 (syntrophin beta 2)
- Kcnj5 (potassium inwardly rectifying channel subfamily J member 5)
- Ryr2 (ryanodine receptor 2)
- Atp1b4 (ATPase Na+/K+ transporting family member beta 4)
- Tnnt1 (troponin T1, slow skeletal type)
- Abcc9 (ATP binding cassette subfamily C member 9)
- Tpm1 (tropomyosin 1)

Pathway: amlodipine pharmacodynamics pathway
The pathway of amlodipine-target interaction and of the biochemical or  physiological responses to drug. Amlodipine, a calcium channel blocker is used to lower blood pressure. Genetic variations can cause differences in the response of the organism to the drug.
Identifier: PW:0001661
Parent terms: is a amlodipine drug pathway
